Carbohydrate-active enzymes of one genome, by CAZy family (locus or protein name [GenBank protein]).
Glycoside Hydrolases (GH) in 41 proteins; GlycosylTransferases (GT) in 25 proteins; Polysaccharide Lyases (PL) in 2 proteins; Carbohydrate Esterases (CE) in 3 proteins; Carbohydrate-Binding Modules (CBM) in 18 proteins

GH1
  SAMEA104035599_00557 (BglH) [VGM79205.1]
  SAMEA104035599_00279 (Gmud_1) [VGM78535.1]
  SAMEA104035599_00321 (Bgla_1) [VGM78617.1]
  SAMEA104035599_01909 (Gmud_2) [VGM83086.1]
  SAMEA104035599_00701 (Bgla_2) (fragment) [VGM79616.1]
  SAMEA104035599_01731 (LacG) [VGM82583.1]
GH2+CBM71+CBM71
  SAMEA104035599_00616 (LacZ) [VGM79379.1]
GH13
  SAMEA104035599_01694 (GtfA) [VGM82474.1]
  SAMEA104035599_01173 (AmyS) [VGM80975.1]
  SAMEA104035599_01639 (TreA) [VGM82341.1]
  SAMEA104035599_00357 (DexB) [VGM78689.1]
GH16
  SAMEA104035599_01563 (GlcA) [VGM82124.1]
GH20
  SAMEA104035599_02043 [VGM83449.1]
GH20+GH20
  SAMEA104035599_00059 (Strh_1) [VGM78099.1]
GH23
  SAMEA104035599_00948 [VGM80327.1]
GH25
  SAMEA104035599_01354 (Lytb_5) [VGM81514.1]
  SAMEA104035599_00912 [VGM80238.1]
GH29
  SAMEA104035599_02048 [VGM83464.1]
GH31
  SAMEA104035599_00330 (YicI) [VGM78635.1]
GH32
  SAMEA104035599_01546 (SacA) [VGM82073.1]
  SAMEA104035599_01493 (ScrB) [VGM81922.1]
GH35
  SAMEA104035599_00061 (BgA) [VGM78103.1]
GH36
  SAMEA104035599_01690 (RafA) [VGM82458.1]
GH38
  SAMEA104035599_02045 (MngB) [VGM83455.1]
GH73
  SAMEA104035599_00891 (Lytb_4) [VGM80175.1]
GH77
  SAMEA104035599_02005 (MalQ) [VGM83337.1]
GH85+CBM32
  SAMEA104035599_00492 (Strh_2) [VGM79012.1]
GH88
  SAMEA104035599_00339 (UgL) [VGM78653.1]
GH92
  SAMEA104035599_02047 [VGM83461.1]
GH95
  SAMEA104035599_02061 [VGM83504.1]
  SAMEA104035599_01427 [VGM81727.1]
GH98+CBM47+CBM47+CBM47
  SAMEA104035599_02060 [VGM83501.1]
GH101+CBM32
  SAMEA104035599_00385 [VGM78745.1]
GH125
  SAMEA104035599_02046 [VGM83458.1]
GT2
  SAMEA104035599_00078 (fragment) [VGM78137.1]
  SAMEA104035599_00141 (Kfoc_2) [VGM78263.1]
  SAMEA104035599_01157 (HyaD) [VGM80927.1]
  SAMEA104035599_01381 (YfdH) [VGM81591.1]
  SAMEA104035599_00095 (PgaC) [VGM78171.1]
  SAMEA104035599_00077 (Kfoc_1) (fragment) [VGM78135.1]
GT4
  SAMEA104035599_01158 (Cotsa_2) [VGM80930.1]
  SAMEA104035599_00366 [VGM78707.1]
  SAMEA104035599_00995 (MgtA) [VGM80462.1]
  SAMEA104035599_00370 (Cotsa_1) [VGM78715.1]
  SAMEA104035599_00994 (Msha_2) [VGM80459.1]
  SAMEA104035599_00140 (Msha_1) (fragment) [VGM78261.1]
  SAMEA104035599_00369 [VGM78713.1]
  SAMEA104035599_00365 [VGM78705.1]
  SAMEA104035599_00368 (TagE) [VGM78711.1]
GT5
  SAMEA104035599_01039 (GlgA) [VGM80590.1]
GT8
  SAMEA104035599_00450 (fragment) [VGM78894.1]
GT28
  SAMEA104035599_00655 (MurG) [VGM79493.1]
GT35
  SAMEA104035599_02004 (MalP) [VGM83334.1]
GT51
  SAMEA104035599_01900 (Pona_2) [VGM83059.1]
  SAMEA104035599_01996 (Pona_3) [VGM83310.1]
  SAMEA104035599_00386 (Pona_1) [VGM78747.1]
GT119
  SAMEA104035599_00985 (FtsW) [VGM80435.1]
  SAMEA104035599_00767 (RodA) [VGM79811.1]
GT121
  SAMEA104035599_01695 [VGM82477.1]
PL12
  SAMEA104035599_00344 [VGM78663.1]
CE4
  SAMEA104035599_01264 (XynD) [VGM81245.1]
CE7
  SAMEA104035599_01466 (CaH) [VGM81841.1]
CE9
  SAMEA104035599_01942 (NagA) [VGM83186.1]
CBM34+GH13
  SAMEA104035599_00966 (BbmA) [VGM80381.1]
CBM40+GH33
  SAMEA104035599_01464 (Nana_3) [VGM81835.1]
CBM40+GH33+GH33
  SAMEA104035599_01459 (Nanb_2) [VGM81820.1]
  SAMEA104035599_01123 (Nanb_1) [VGM80830.1]
CBM41+CBM41+CBM48+GH13
  SAMEA104035599_00282 (PulA) [VGM78541.1]
CBM41+CBM48+GH13
  SAMEA104035599_01034 (AmyX) [VGM80575.1]
CBM47
  SAMEA104035599_00788 (fragment) [VGM79876.1]
  SAMEA104035599_00789 (Ply_1) (fragment) [VGM79879.1]
CBM48+GH13
  SAMEA104035599_01036 (GlgB) [VGM80581.1]
CBM50
  SAMEA104035599_01949 [VGM83207.1]
  SAMEA104035599_00101 (XlyA) [VGM78183.1]
CBM70+PL8
  SAMEA104035599_00332 [VGM78639.1]

The entry described above is Streptococcus pneumoniae isolate b04a6400-1f66-11e7-b93e-3c4a9275d6c8.